EMBL GEMs Neisseria canis ATCC 14687: Threonine and Lysine Metabolism
Organism: Neisseria canis ATCC 14687
12 reactions and 15 genes.
The model file names no subsystems; reactions are grouped by the subsystem or pathway that their identifiers have in BiGG, VMH, KEGG or MetaCyc, so a group may be only a fragment of its pathway.

- L-Aspartate 4-semialdehyde + Nicotinamide adenine dinucleotide phosphate + Phosphate ⇌ 4-Phospho-L-aspartate + H+ + Nicotinamide adenine dinucleotide phosphate - reduced in the cytosol. Aspartate-semialdehyde dehydrogenase (EC 1.2.1.11), encoded by WP_085416992.1.
- L-Aspartate + ATP ⇌ 4-Phospho-L-aspartate + ADP in the cytosol. Aspartate kinase (EC 2.7.2.4), encoded by WP_085415606.1.
- L-Allo-threonine + Nicotinamide adenine dinucleotide phosphate ⇌ L-2-Amino-3-oxobutanoate + H+ + Nicotinamide adenine dinucleotide phosphate - reduced in the cytosol. L-allo-threonine dehydrogenase (EC 1.1.1.381), encoded by WP_085415657.1 or WP_085416174.1.
- L-Aspartate 4-semialdehyde + Pyruvate → 2,3-Dihydrodipicolinate + H+ + 2 H2O in the cytosol. Dihydrodipicolinate synthase, encoded by WP_085415436.1 or WP_085417127.1.
- 2,3-Dihydrodipicolinate + H+ + Nicotinamide adenine dinucleotide phosphate - reduced → Nicotinamide adenine dinucleotide phosphate + 2,3,4,5-Tetrahydrodipicolinate in the cytosol. Dihydrodipicolinate reductase (NADPH) (EC 1.3.1.26), encoded by WP_085415423.1.
- H2O + Succinyl-CoA + 2,3,4,5-Tetrahydrodipicolinate → Coenzyme A + N-Succinyl-2-L-amino-6-oxoheptanedioate in the cytosol. Tetrahydrodipicolinate succinylase (EC 2.3.1.117), encoded by WP_085415509.1.
- 2-Oxoglutarate + N-Succinyl-LL-2,6-diaminoheptanedioate ⇌ L-Glutamate + N-Succinyl-2-L-amino-6-oxoheptanedioate in the cytosol. Succinyldiaminopimelate transaminase (EC 2.6.1.17), encoded by WP_085415875.1 or WP_085416333.1.
- ATP + L-Homoserine → ADP + H+ + O-Phospho-L-homoserine in the cytosol. Homoserine kinase (EC 2.7.1.39), encoded by WP_085416836.1.
- H2O + O-Phospho-L-homoserine → Phosphate + L-Threonine in the cytosol. Threonine synthase (EC 4.2.3.1), encoded by WP_085416183.1.
- H2O + N-Succinyl-LL-2,6-diaminoheptanedioate → LL-2,6-Diaminoheptanedioate + Succinate in the cytosol. Succinyl-diaminopimelate desuccinylase (EC 3.5.1.18), encoded by WP_054618488.1.
- LL-2,6-Diaminoheptanedioate ⇌ Meso-2,6-Diaminoheptanedioate in the cytosol. Diaminopimelate epimerase (EC 5.1.1.7), encoded by WP_085415646.1.
- Meso-2,6-Diaminoheptanedioate + H+ → CO2 + L-Lysine in the cytosol. Diaminopimelate decarboxylase (EC 4.1.1.20), encoded by WP_085417539.1.